SapurV1A.3678s0020 targets
Salix purpurea, PlantRegMap

Method: promoter motif matches that lie in conserved elements or pass the FunTFBS conservation filter

Targets with a functional binding site (FunTFBS) (20):
SapurV1A.0007s0820, SapurV1A.0010s0850, SapurV1A.0019s0540, SapurV1A.0050s0390, SapurV1A.0059s0660, SapurV1A.0095s0330, SapurV1A.0161s0040, SapurV1A.0219s0140, SapurV1A.0239s0140, SapurV1A.0258s0040, SapurV1A.0324s0240, SapurV1A.0402s0060, SapurV1A.0543s0160, SapurV1A.0688s0100, SapurV1A.0943s0060, SapurV1A.0943s0070, SapurV1A.1241s0020, SapurV1A.1614s0050, SapurV1A.2173s0020, SapurV1A.2228s0010

Targets with a motif in a conserved element (49):
SapurV1A.0007s0250, SapurV1A.0012s0580, SapurV1A.0014s0270, SapurV1A.0014s1080, SapurV1A.0035s0140, SapurV1A.0039s0530, SapurV1A.0040s0290, SapurV1A.0061s0310, SapurV1A.0081s0190, SapurV1A.0099s0300, SapurV1A.0115s0240, SapurV1A.0120s0010, SapurV1A.0129s0290, SapurV1A.0167s0050, SapurV1A.0171s0010, SapurV1A.0203s0050, SapurV1A.0227s0220, SapurV1A.0237s0250, SapurV1A.0262s0190, SapurV1A.0272s0010, SapurV1A.0290s0120, SapurV1A.0294s0070, SapurV1A.0311s0230, SapurV1A.0334s0020, SapurV1A.0346s0010,
SapurV1A.0395s0190, SapurV1A.0446s0040, SapurV1A.0456s0080, SapurV1A.0456s0290, SapurV1A.0514s0230, SapurV1A.0525s0250, SapurV1A.0694s0030, SapurV1A.0702s0030, SapurV1A.0709s0060, SapurV1A.0751s0100, SapurV1A.0761s0190, SapurV1A.0796s0090, SapurV1A.0912s0020, SapurV1A.0985s0010, SapurV1A.1083s0010, SapurV1A.1176s0050, SapurV1A.1176s0120, SapurV1A.1227s0050, SapurV1A.1480s0020, SapurV1A.1646s0020, SapurV1A.1729s0030, SapurV1A.1733s0030, SapurV1A.2021s0010, SapurV1A.3721s0020
